Organism: Runella aurantiaca. Proteins placed by automatic annotation (unreviewed entries).

Sub-pathway: (S)-malate from fumarate
Step 1 of 1: fumarate hydratase (EC 4.2.1.2). Genes: fumC (DVG78_27485, A0A369I2D1)
  (S)-malate = fumarate + H2O [RHEA:12460]

Sub-pathway: oxaloacetate from (S)-malate (quinone route)
Step 1 of 1: malate dehydrogenase (quinone) (EC 1.1.5.4). Genes: mqo (DVG78_28760, A0A369I0N4)
  (S)-malate + a quinone = a quinol + oxaloacetate [RHEA:46012]

Sub-pathway: isocitrate from oxaloacetate
Step 1 of 2: citrate synthase (unknown stereospecificity) (EC 2.3.3.16); citrate (Si)-synthase (EC 2.3.3.1). Genes: DVG78_23645 (A0A369I4S9)
  oxaloacetate + acetyl-CoA + H2O = citrate + CoA + H(+) [RHEA:16845]
Step 2 of 2: aconitate hydratase (EC 4.2.1.3). Genes: DVG78_02630 (A0A369IDV2)
  citrate = D-threo-isocitrate [RHEA:10336]

Sub-pathway: succinate from succinyl-CoA (ligase route)
Step 1 of 1: succinate--CoA ligase (ADP-forming) (EC 6.2.1.5); succinate--CoA ligase (GDP-forming) (EC 6.2.1.4). Genes: sucD (DVG78_07935, A0A369ICR0), sucC (DVG78_10760, A0A369IGV8)
  succinate + ATP + CoA = succinyl-CoA + ADP + phosphate [RHEA:17661]
  GTP + succinate + CoA = succinyl-CoA + GDP + phosphate [RHEA:22120]

Pathway: tricarboxylic acid cycle (carbohydrate metabolism) in Runella aurantiaca.
